10 > 3 > 2 > 3 > 2
Solanum tuberosum, MapMan bin assignment (Mercator4 v7, UniTato)

Identifier: 10.3.2.3.2
Parent bin: 10 > 3 > 2 > 3

Genes assigned to this bin (7):
- Soltu.DM.12G005470
- Soltu.DM.10G019320
- Soltu.DM.02G015130
- Soltu.DM.02G006820
- Soltu.DM.07G023410
- Soltu.DM.03G001120
- Soltu.DM.04G034930
